DNA damage response > photoreactivation > class II photolyase (PHR1)
Trochodendron aralioides, MapMan bin assignment (PLAZA 5.0)

Identifier: 14.9.2
Parent bin: DNA damage response > photoreactivation

Genes assigned to this bin (2):
- TAR375G0281
- TAR375G0948
